Organism: Mus musculus (translated from human by orthology)
Evidence: text mining, prediction, high-throughput screens or automatic expansion of pathway diagrams; not curated as such by hand

Text-mined or predicted regulation:
- Esr1 (Estrogen receptor) induces transcription of [this gene product] [ExTRI; PMID 22143955]
- Esr2 (Estrogen receptor beta) induces transcription of [this gene product] [ExTRI; PMID 22143955]
- Kmt2a (Histone-lysine N-methyltransferase 2A) induces transcription of [this gene product] [ExTRI; PMID 22143955]
- Kmt2b induces transcription of [this gene product] [ExTRI; PMID 22143955]
- Pitx1 (Pituitary homeobox 1) induces transcription of [this gene product] [ExTRI; PMID 23201014]
- Transcription factors without a cited paper, each regulates transcription of [this gene product]: Ctcf [ENCODE-distal, ENCODE-proximal, PAZAR, DoRothEA confidence D]; Ep300, Fosl2 [ENCODE-distal]; Fos, Stat1 [PAZAR, DoRothEA confidence D]; Rad21, Smarcc1, Suz12, Tcf12 [ENCODE-proximal]

Target: Hoxc10
Identifier: P31257
Protein name: Homeobox protein Hox-C10